7-cyano-7-deazaguanine biosynthesis in Stenotrophomonas pictorum JCM 9942

Class: Purine metabolism. Proteins placed by automatic annotation (unreviewed entries).

Member: 6-carboxytetrahydropterin synthase (EC 4.1.2.50). Genes: ARC78_13140 (A0A0R0A524)
  7,8-dihydroneopterin 3'-triphosphate + H2O = 6-carboxy-5,6,7,8-tetrahydropterin + triphosphate + acetaldehyde + 2 H(+) [RHEA:27966]
Member: 7-carboxy-7-deazaguanine synthase (EC 4.3.99.3). Genes: queE (ARC78_07145, A0A0R0AF58)
  6-carboxy-5,6,7,8-tetrahydropterin + H(+) = 7-carboxy-7-carbaguanine + NH4(+) [RHEA:27974]
Member: 7-cyano-7-deazaguanine synthase (EC 6.3.4.20). Genes: queC (ARC78_07140, A0A0R0AR07)
  7-carboxy-7-carbaguanine + NH4(+) + 2 ATP = 7-cyano-7-carbaguanine + 2 AMP + 2 diphosphate + 2 H(+) [RHEA:27982]
